Sucrose biosynthesis

Organism: Jatropha curcas
Source: Plant Reactome R-JCU-1119465; GO: sucrose biosynthetic process (GO:0005986)

Inferred computationally, by protein orthology, from the curated rice pathway; names of forms and residue numbers follow that pathway's proteins.

Part of: Carbohydrate metabolism

Steps, following the curated links (steps without a link are placed after those that make their inputs):

Step 1. Phosphoglucomutase
Inputs: G6P
Outputs: G1P
Location: cytosol
Catalysed by: Homologues of phosphoglucomutase, phosphoglucomutase activity (EC 5.4.2.2)
Where:
  G6P = alpha-D-glucose 6-phosphate(2-)
  G1P = alpha-D-glucose 1-phosphate(2-)
  Homologues of phosphoglucomutase = any of JcCB0001131.20, JcCA0308971.10
Follows, from another pathway: UTP--glucose-1-phosphate uridylyltransferase (in Galactose degradation II)
Followed by: step 2
Leads on, in another pathway, to: UTP--glucose-1-phosphate uridylyltransferase (in Galactose degradation II); alpha-D-glucose 6-phosphate <=> fructose-6-phosphate [cytosol] (in Cytosolic glycolysis); ADP-glucose pyrophosphorylase (AGPase) (in Starch biosynthesis); Glucose-1-phosphate adenylyltransferase (amyloplast) (in Starch biosynthesis)

Step 2. UTP--glucose-1-phosphate uridylyltransferase
Inputs: G1P + UTP
Outputs: PPi + UDP-Glc
Location: cytosol
Where:
  UDP-Glc = UDP-alpha-D-glucose(2-)

Step 3. Sucrose-phosphate synthase
Inputs: UDP-Glc + Fru(6)P
Outputs: UDP + sucrose-6-phosphate
Location: cytosol
Catalysed by: sucrose-phosphate synthase, sucrose-phosphate synthase activity (EC 2.4.1.14)
Where:
  Fru(6)P = beta-D-fructofuranose 6-phosphate(2-)
  sucrose-6-phosphate = sucrose 6(F)-phosphate
  sucrose-phosphate synthase = any of JcCB0007071.20, JcCA0081101.10
Follows, from another pathway: UTP--glucose-1-phosphate uridylyltransferase (in Galactose degradation II)
Followed by: step 4

Step 4. Sucrose-phosphatase
Inputs: H2O + sucrose-6-phosphate
Outputs: Pi + Suc
Location: cytosol
Catalysed by: Homologues of sucrose-phosphatase (LOC_OS01G27880.1), sucrose-phosphate phosphatase activity (EC 3.1.3.24)
Where:
  Suc = sucrose
  Homologues of sucrose-phosphatase (LOC_OS01G27880.1) = any of JcCB0060481.10, JcCB0136381.10

Step 5. Sucrose synthase
Inputs: Fru + UDP-Glc
Outputs: Suc + UDP
Location: cytosol
Catalysed by: Homologues of sucrose synthase (LOC_OS07G42490.1), sucrose synthase activity (EC 2.4.1.13)
Where:
  Fru = D-fructose
  Homologues of sucrose synthase (LOC_OS07G42490.1) = any of JcCA0073421.10, JcCB0375591.10, JcCA0136741.10
Follows, from another pathway: UDP-glucose 4-epimerase (in Galactose degradation II); UTP--glucose-1-phosphate uridylyltransferase (in Galactose degradation II)
Leads on, in another pathway, to: UTP--glucose-1-phosphate uridylyltransferase (in Galactose degradation II)

Genes (9): JcCA0073421.10, JcCA0081101.10, JcCA0136741.10, JcCA0308971.10, JcCB0001131.20, JcCB0007071.20, JcCB0060481.10, JcCB0136381.10, JcCB0375591.10